UDP-alpha-D-glucuronate biosynthesis in Chryseobacterium mucoviscidosis

Class: Nucleotide-sugar biosynthesis. Proteins placed by automatic annotation (unreviewed entries).

Sub-pathway: UDP-alpha-D-glucuronate from UDP-alpha-D-glucose
Step 1 of 1: UDP-glucose 6-dehydrogenase (EC 1.1.1.22). Genes: B0E34_08830 (A0A202C3X3)
  UDP-alpha-D-glucose + 2 NAD(+) + H2O = UDP-alpha-D-glucuronate + 2 NADH + 3 H(+) [RHEA:23596]
